EMBL GEMs Pseudomonas resinovorans NBRC 106553: Vitamins and Cofactor Biosynthesis
Organism: Pseudomonas resinovorans NBRC 106553
5 reactions and 3 genes.
The model file names no subsystems; reactions are grouped by the subsystem or pathway that their identifiers have in BiGG, VMH, KEGG or MetaCyc, so a group may be only a fragment of its pathway.

1. Acyl Carrier Protein Synthase (ACPS), EC 3.6.1.-
   CoA + H2O -> 2 H+ + Pantetheine 4'-phosphate + Adenosine 3',5'-bisphosphate  (cytosol)
   Genes: WP_016494500.1

2. Hydroxymethylpyrimidine kinase (CTP) (HMPK2)
   4-Amino-5-hydroxymethyl-2-methylpyrimidine + CTP -> 4-Amino-2-methyl-5-phosphomethylpyrimidine + CDP + H+  (cytosol)
   Genes: WP_016490753.1

3. Hydroxymethylpyrimidine kinase (UTP) (HMPK3)
   4-Amino-5-hydroxymethyl-2-methylpyrimidine + UTP -> 4-Amino-2-methyl-5-phosphomethylpyrimidine + H+ + UDP  (cytosol)
   Genes: WP_016490753.1

4. Hydroxymethylpyrimidine kinase (GTP) (HMPK4)
   4-Amino-5-hydroxymethyl-2-methylpyrimidine + GTP -> 4-Amino-2-methyl-5-phosphomethylpyrimidine + GDP + H+  (cytosol)
   Genes: WP_016490753.1

5. Phosphopantothenate-cysteine ligase (PPNCL), EC 6.3.2.5
   D-4'-Phosphopantothenate + CTP + L-Cysteine -> N-((R)-4-Phosphopantothenoyl)-L-cysteine + CDP + H+ + Phosphate  (cytosol)
   Genes: WP_016495375.1

Genes: WP_016494500.1, WP_016490753.1, WP_016495375.1